# Glycolysis / Gluconeogenesis - Streptomyces nitrosporeus
KEGG pathway snk00010
Organism: Streptomyces nitrosporeus (Prokaryotes > Bacteria > Actinomycetota > Streptomyces)
Genes are placed on KEGG's reference pathway by orthology. The organism may not use every step.
Class: Metabolism > Carbohydrate metabolism

Glycolysis is the process of converting glucose into pyruvate and generating small amounts of ATP (energy) and NADH (reducing power). It is a central pathway that produces important precursor metabolites: six-carbon compounds of glucose-6P and fructose-6P and three-carbon compounds of glycerone-P, glyceraldehyde-3P, glycerate-3P, phosphoenolpyruvate, and pyruvate. Acetyl-CoA, another important precursor metabolite, is produced by oxidative decarboxylation of pyruvate. When the enzyme genes of this pathway are examined in completely sequenced genomes, the reaction steps of three-carbon compounds from glycerone-P to pyruvate form a conserved core module, which is found in almost all organisms and which sometimes contains operon structures in bacterial genomes. Gluconeogenesis is a synthesis pathway of glucose from noncarbohydrate precursors. It is essentially a reversal of glycolysis with minor variations of alternative paths.

Glycolysis (Embden-Meyerhof pathway), glucose => pyruvate (module M00001, complete in this genome)
Step 1: alpha-D-Glucose => alpha-D-Glucose 6-phosphate. ATP + alpha-D-Glucose <=> ADP + alpha-D-Glucose 6-phosphate (R01786, EC 2.7.1.2). Catalysed by glucokinase: CP967_04105, CP967_04720, CP967_05295, CP967_14910, CP967_25415, CP967_31555. Alternatively: Polyphosphate + alpha-D-Glucose <=> Polyphosphate + alpha-D-Glucose 6-phosphate (R02189, EC 2.7.1.63). Catalysed by polyphosphate glucokinase: CP967_11585.
Step 2: alpha-D-Glucose 6-phosphate <=> D-Fructose 6-phosphate (R13199, EC 5.3.1.9). Catalysed by glucose-6-phosphate isomerase: CP967_26400.
Step 3: D-Fructose 6-phosphate => D-Fructose 1,6-bisphosphate. ATP + D-Fructose 6-phosphate <=> ADP + D-Fructose 1,6-bisphosphate (R00756, EC 2.7.1.11). Catalysed by ATP-dependent phosphofructokinase / diphosphate-dependent phosphofructokinase: CP967_09780, CP967_30410.
Step 4: D-Fructose 1,6-bisphosphate <=> Glycerone phosphate + D-Glyceraldehyde 3-phosphate (R01068, EC 4.1.2.13). Catalysed by fructose-bisphosphate aldolase, class II: CP967_18200, CP967_21875.
Step 5: Glycerone phosphate <=> D-Glyceraldehyde 3-phosphate. D-Glyceraldehyde 3-phosphate <=> Glycerone phosphate (R01015, EC 5.3.1.1). Catalysed by triosephosphate isomerase (TIM): CP967_26385.
Step 6: D-Glyceraldehyde 3-phosphate <=> 3-Phospho-D-glyceroyl phosphate. D-Glyceraldehyde 3-phosphate + Orthophosphate + NAD+ <=> 3-Phospho-D-glyceroyl phosphate + NADH + H+ (R01061, EC 1.2.1.12). Catalysed by glyceraldehyde 3-phosphate dehydrogenase (phosphorylating): CP967_02035, gap (CP967_02385), gap (CP967_26375).
Step 7: 3-Phospho-D-glyceroyl phosphate <=> 3-Phospho-D-glycerate. ATP + 3-Phospho-D-glycerate <=> ADP + 3-Phospho-D-glyceroyl phosphate (R01512, EC 2.7.2.3). Catalysed by phosphoglycerate kinase: CP967_26380.
Step 8: 3-Phospho-D-glycerate <=> 2-Phospho-D-glycerate. 2-Phospho-D-glycerate <=> 3-Phospho-D-glycerate (R01518, EC 5.4.2.11). Catalysed by 2,3-bisphosphoglycerate-dependent phosphoglycerate mutase: CP967_15295.
Step 9: 2-Phospho-D-glycerate <=> Phosphoenolpyruvate. 2-Phospho-D-glycerate <=> Phosphoenolpyruvate + H2O (R00658, EC 4.2.1.11). Catalysed by enolase 1/2/3: CP967_20595, CP967_26205.
Step 10: Phosphoenolpyruvate => Pyruvate. ATP + Pyruvate <=> ADP + Phosphoenolpyruvate (R00200, EC 2.7.1.40). Catalysed by pyruvate kinase: pyk (CP967_09795), pyk (CP967_26055).

Gluconeogenesis, oxaloacetate => fructose-6P (module M00003, complete in this genome)
Step 1: Oxaloacetate => Phosphoenolpyruvate. GTP + Oxaloacetate <=> GDP + Phosphoenolpyruvate + CO2 (R00431, EC 4.1.1.32). Catalysed by phosphoenolpyruvate carboxykinase (GTP): CP967_11975. Alternatively: ITP + Oxaloacetate <=> IDP + Phosphoenolpyruvate + CO2 (R00726, EC 4.1.1.32). Catalysed by phosphoenolpyruvate carboxykinase (GTP): CP967_11975.
Step 2: Phosphoenolpyruvate <=> 2-Phospho-D-glycerate. Reaction R00658 (CP967_20595, CP967_26205), as in step 9 of module M00001.
Step 3: 2-Phospho-D-glycerate <=> 3-Phospho-D-glycerate. Reaction R01518 (CP967_15295), as in step 8 of module M00001.
Step 4: 3-Phospho-D-glycerate <=> 3-Phospho-D-glyceroyl phosphate. Reaction R01512 (CP967_26380), as in step 7 of module M00001.
Step 5: 3-Phospho-D-glyceroyl phosphate <=> D-Glyceraldehyde 3-phosphate. Reaction R01061 (CP967_02035, gap), as in step 6 of module M00001.
Step 6: D-Glyceraldehyde 3-phosphate <=> Glycerone phosphate. Reaction R01015 (CP967_26385), as in step 5 of module M00001.
Step 7: Glycerone phosphate + D-Glyceraldehyde 3-phosphate <=> D-Fructose 1,6-bisphosphate. Reaction R01068 (CP967_18200, CP967_21875), as in step 4 of module M00001.
Step 8: D-Fructose 1,6-bisphosphate => D-Fructose 6-phosphate. D-Fructose 1,6-bisphosphate + H2O <=> D-Fructose 6-phosphate + Orthophosphate (R00762, EC 3.1.3.11). Catalysed by fructose-1,6-bisphosphatase II: glpX (CP967_11620).

Pyruvate oxidation, pyruvate => acetyl-CoA (module M00307, complete in this genome)
Step 1: Pyruvate + Thiamin diphosphate => 2-(alpha-Hydroxyethyl)thiamine diphosphate. Pyruvate + Thiamin diphosphate <=> 2-(alpha-Hydroxyethyl)thiamine diphosphate + CO2 (R00014, EC 1.2.4.1). Catalysed by pyruvate dehydrogenase E1 component: aceE (CP967_24035), aceE (CP967_25150).
Step 2: 2-(alpha-Hydroxyethyl)thiamine diphosphate + Enzyme N6-(lipoyl)lysine <=> [Dihydrolipoyllysine-residue acetyltransferase] S-acetyldihydrolipoyllysine + Thiamin diphosphate (R03270, EC 1.2.4.1). Catalysed by pyruvate dehydrogenase E1 component: aceE.
Step 3: [Dihydrolipoyllysine-residue acetyltransferase] S-acetyldihydrolipoyllysine <=> Acetyl-CoA + Enzyme N6-(dihydrolipoyl)lysine. Acetyl-CoA + Enzyme N6-(dihydrolipoyl)lysine <=> CoA + [Dihydrolipoyllysine-residue acetyltransferase] S-acetyldihydrolipoyllysine (R02569, EC 2.3.1.12). Catalysed by pyruvate dehydrogenase E2 component (dihydrolipoyllysine-residue acetyltransferase): sucB (CP967_25160).
Alternative to steps 1-3: Pyruvate => Acetyl-CoA. Pyruvate + CoA + NAD+ <=> Acetyl-CoA + CO2 + NADH + H+ (R00209, EC 1.2.1.104). Catalysed by pyruvate dehydrogenase E1 component: aceE; dihydrolipoyl dehydrogenase: lpdA (CP967_25165); pyruvate dehydrogenase E2 component (dihydrolipoyllysine-residue acetyltransferase): sucB. Alternatively: 2 Reduced ferredoxin + Acetyl-CoA + CO2 + 2 H+ <=> 2 Oxidized ferredoxin + Pyruvate + CoA (R01196, EC 1.2.7.11). Catalysed by 2-oxoglutarate/2-oxoacid ferredoxin oxidoreductase subunit alpha: CP967_13815; 2-oxoglutarate/2-oxoacid ferredoxin oxidoreductase subunit beta: CP967_13820.
Step 4: Enzyme N6-(dihydrolipoyl)lysine <=> Enzyme N6-(lipoyl)lysine. Enzyme N6-(dihydrolipoyl)lysine + NAD+ <=> Enzyme N6-(lipoyl)lysine + NADH + H+ (R07618, EC 1.8.1.4). Catalysed by dihydrolipoyl dehydrogenase: lpdA.

Further reactions
alpha-D-Glucose <=> beta-D-Glucose (R01602, EC 5.1.3.3). Catalysed by aldose 1-epimerase: CP967_18190, CP967_23900.
beta-D-Glucose => beta-D-Glucose 6-phosphate. ATP + beta-D-Glucose <=> ADP + beta-D-Glucose 6-phosphate (R01600, EC 2.7.1.2). Catalysed by glucokinase: CP967_04105, CP967_04720, CP967_05295, CP967_14910, CP967_25415, CP967_31555.
beta-D-Glucose => beta-D-Glucose 6-phosphate. Polyphosphate + beta-D-Glucose <=> Polyphosphate + beta-D-Glucose 6-phosphate (R02187, EC 2.7.1.63). Catalysed by polyphosphate glucokinase: CP967_11585.
alpha-D-Glucose 6-phosphate <=> beta-D-Glucose 6-phosphate (R02739, EC 5.3.1.9). Catalysed by glucose-6-phosphate isomerase: CP967_26400.
alpha-D-Glucose 6-phosphate <=> beta-D-Fructose 6-phosphate (R02740, EC 5.3.1.9). Catalysed by glucose-6-phosphate isomerase: CP967_26400.
D-Fructose 6-phosphate <=> D-Fructose 1,6-bisphosphate. Diphosphate + D-Fructose 6-phosphate <=> Orthophosphate + D-Fructose 1,6-bisphosphate (R00764, EC 2.7.1.90). Catalysed by ATP-dependent phosphofructokinase / diphosphate-dependent phosphofructokinase: CP967_09780, CP967_30410.
Pyruvate <=> Phosphoenolpyruvate. ATP + Pyruvate + Orthophosphate <=> AMP + Phosphoenolpyruvate + Diphosphate (R00206, EC 2.7.9.1). Catalysed by pyruvate, orthophosphate dikinase: CP967_23640.
Acetate => Acetyl-CoA. ATP + Acetate + CoA <=> AMP + Diphosphate + Acetyl-CoA (R00235, EC 6.2.1.1). Catalysed by acetyl-CoA synthetase: CP967_05000, acs (CP967_18630), CP967_24795.
Acetaldehyde <=> Acetate. Acetaldehyde + NAD+ + H2O <=> Acetate + NADH + H+ (R00710, EC 1.2.1.3). Catalysed by aldehyde dehydrogenase (NAD+): CP967_12270, CP967_18910, CP967_19770, CP967_27780, CP967_29125.
Acetaldehyde <=> Acetate. Acetaldehyde + NADP+ + H2O <=> Acetate + NADPH + H+ (R00711, EC 1.2.1.-). Catalysed by aldehyde dehydrogenase: CP967_03530.
Ethanol <=> Acetaldehyde. Ethanol + NAD+ <=> Acetaldehyde + NADH + H+ (R00754, EC 1.1.1.1). Catalysed by S-(hydroxymethyl)glutathione dehydrogenase / alcohol dehydrogenase: CP967_27785; alcohol dehydrogenase, propanol-preferring: CP967_01375, adhP (CP967_12115).
D-Glucose 1-phosphate <=> alpha-D-Glucose 6-phosphate (R00959, EC 5.4.2.2). Catalysed by phosphoglucomutase: CP967_32460.
D-Glucose => alpha-D-Glucose 6-phosphate. Protein N(pi)-phospho-L-histidine + D-Glucose <=> Protein histidine + alpha-D-Glucose 6-phosphate (R02738, EC 2.7.1.199). Catalysed by sugar PTS system EIIA component: CP967_29625.
Salicin => Salicin 6-phosphate. Protein N(pi)-phospho-L-histidine + Salicin <=> Protein histidine + Salicin 6-phosphate (R04394, EC 2.7.1.-). Catalysed by sugar PTS system EIIA component: CP967_29625.
Salicin 6-phosphate => beta-D-Glucose 6-phosphate. Salicin 6-phosphate + H2O <=> Salicyl alcohol + beta-D-Glucose 6-phosphate (R05134, EC 3.2.1.86). Catalysed by 6-phospho-beta-glucosidase: CP967_02725, CP967_22940.
Arbutin => Arbutin 6-phosphate. Protein N(pi)-phospho-L-histidine + Arbutin <=> Protein histidine + Arbutin 6-phosphate (R05132, EC 2.7.1.-). Catalysed by sugar PTS system EIIA component: CP967_29625.
Arbutin 6-phosphate => beta-D-Glucose 6-phosphate. Arbutin 6-phosphate + H2O <=> Hydroquinone + beta-D-Glucose 6-phosphate (R05133, EC 3.2.1.86). Catalysed by 6-phospho-beta-glucosidase: CP967_02725, CP967_22940.

Compounds on the reference map, across all species
Pyruvate; Acetyl-CoA; D-Glucose; Acetate; Oxaloacetate; Thiamin diphosphate; Phosphoenolpyruvate; Acetaldehyde; D-Fructose 6-phosphate; D-Glucose 1-phosphate; Glycerone phosphate; D-Glyceraldehyde 3-phosphate; (S)-Lactate; 3-Phospho-D-glycerate; beta-D-Glucose; 3-Phospho-D-glyceroyl phosphate; alpha-D-Glucose; D-Fructose 1,6-bisphosphate; Ethanol; 2-Phospho-D-glycerate; alpha-D-Glucose 6-phosphate; 2,3-Bisphospho-D-glycerate; beta-D-Glucose 6-phosphate; Salicin; 2-(alpha-Hydroxyethyl)thiamine diphosphate; Arbutin; Arbutin 6-phosphate; Salicin 6-phosphate; Enzyme N6-(lipoyl)lysine; Enzyme N6-(dihydrolipoyl)lysine; [Dihydrolipoyllysine-residue acetyltransferase] S-acetyldihydrolipoyllysine

Modules complete in this genome
Glycolysis, core module involving three-carbon compounds (M00002)
Gluconeogenesis, oxaloacetate => fructose-6P (M00003)
Glycolysis (Embden-Meyerhof pathway), glucose => pyruvate (M00001)
Pyruvate oxidation, pyruvate => acetyl-CoA (M00307)

Related pathways
Citrate cycle (TCA cycle); Pentose phosphate pathway; Starch and sucrose metabolism; Pyruvate metabolism; Propanoate metabolism; Carbon fixation by Calvin cycle
